Folate biosynthesis in Caldivirga maquilingensis IC-167

Genome GCF_000018305.1 (Crenarchaeota); 4 of 9 orthologous groups present.

- FolE, GTP cyclohydrolase I (COG0302; EC 3.5.4.16): CMAQ_RS02655 (WP_012185586.1, 188 aa)
- FolB, Dihydroneopterin aldolase (COG1539; EC 4.1.2.25): CMAQ_RS02635 (WP_012185582.1, 291 aa)
- FolK, 7,8-dihydro-6-hydroxymethylpterin-pyrophosphokinase (COG0801; EC 2.7.6.3): CMAQ_RS02635 (WP_012185582.1, 291 aa)
- FolP, Dihydropteroate synthase (COG0294; EC 2.5.1.15): CMAQ_RS00950 (WP_012185253.1, 303 aa)
Not found in this genome: FolE2 (COG1469), NIF3 (COG0327), PhoA (COG1785), FolC (COG0285), FolA (COG0262)
